A KEGG organism pathway
Organism: Corynebacterium appendicis (Prokaryotes > Bacteria > Actinomycetota > Corynebacterium)
Projected from a reference pathway through KEGG orthologs, so not all of it need apply to this organism.

Reactions
- 5-Oxopentanoate <=> Glutarate. 5-Oxopentanoate + NAD+ + H2O <=> Glutarate + NADH + H+ (R02401, EC 1.2.1.20). Catalysed by succinate-semialdehyde dehydrogenase / glutarate-semialdehyde dehydrogenase: gabD1 (CAPP_00185), gabD2 (CAPP_00260).
- Glutaryl-CoA => Crotonoyl-CoA. Glutaryl-CoA + Electron-transferring flavoprotein <=> Crotonoyl-CoA + Reduced electron-transferring flavoprotein + CO2 (R02488, EC 1.3.8.6). Catalysed by glutaryl-CoA dehydrogenase: mmgC (CAPP_08890), acdA (CAPP_08895).
- Acetoacetyl-CoA => Acetyl-CoA. 2 Acetyl-CoA <=> CoA + Acetoacetyl-CoA (R00238, EC 2.3.1.9). Catalysed by acetyl-CoA C-acetyltransferase: fadI (CAPP_08130), bktB (CAPP_08910).
- Enzyme N6-(dihydrolipoyl)lysine => Enzyme N6-(lipoyl)lysine. Enzyme N6-(dihydrolipoyl)lysine + NAD+ <=> Enzyme N6-(lipoyl)lysine + NADH + H+ (R07618, EC 1.8.1.4). Catalysed by dihydrolipoyl dehydrogenase: lpd (CAPP_00995).

The pathway described above: Lysine degradation - Corynebacterium appendicis
KEGG pathway capp00310
Class: Metabolism > Amino acid metabolism
